Peroxisomal fatty acid beta-oxidation in Venturia effusa

Class: Lipid metabolism. Proteins placed by automatic annotation (unreviewed entries).

Member: acyl-CoA oxidase (EC 1.3.3.6). Genes: FKW77_010137 (A0A517KXK0), FKW77_006544 (A0A517LHD0)
  a 2,3-saturated acyl-CoA + O2 = a (2E)-enoyl-CoA + H2O2 [RHEA:38959]
